LPS lipid A biosynthesis in Alkalidesulfovibrio alkalitolerans DSM 16529

Class: Bacterial outer membrane biogenesis. Proteins placed by automatic annotation (unreviewed entries).

Member: UDP-N-acetylglucosamine diphosphorylase (EC 2.7.7.23); glucosamine-1-phosphate N-acetyltransferase (EC 2.3.1.157). Genes: glmU (dsat_0324, S7UKP8)
  N-acetyl-alpha-D-glucosamine 1-phosphate + UTP + H(+) = UDP-N-acetyl-alpha-D-glucosamine + diphosphate [RHEA:13509]
  alpha-D-glucosamine 1-phosphate + acetyl-CoA = N-acetyl-alpha-D-glucosamine 1-phosphate + CoA + H(+) [RHEA:13725]
Member: UDP-3-O-(3-hydroxymyristoyl)glucosamine N-acyltransferase (EC 2.3.1.191). Genes: lpxD (dsat_1244, S7T0B5)
  a UDP-3-O-[(3R)-3-hydroxyacyl]-alpha-D-glucosamine + a (3R)-hydroxyacyl-[ACP] = a UDP-2-N,3-O-bis[(3R)-3-hydroxyacyl]-alpha-D-glucosamine + holo-[ACP] + H(+) [RHEA:53836]
